One subsystem of AGORA2 Enterococcus faecium ERR2221216, a genome-scale metabolic model of Enterococcus faecium ERR2221216, version 2.01: 25 reactions and 23 genes.

- ATP + 2-deoxy-D-ribose → 2-deoxy-D-ribose 5-phosphate(2-) + ADP + H+ in the cytosol. Deoxyribokinase (EC 2.7.1.15), encoded by ERR2221216.contigs.RAST.CDS.2791. Rhea 30874; KEGG R02750; MetaNetX MNXR97781.
- 2-deoxy-D-ribose 5-phosphate(2-) ⇌ Acetaldehyde + Glyceraldehyde 3-phosphate in the cytosol. 2-Deoxy-D-ribose-5-phosphate acetaldehyde-lyase (EC 4.1.2.4), encoded by ERR2221216.contigs.RAST.CDS.1710. MetaNetX MNXR50871.
- 2-Dehydro-3-deoxy-D-gluconate 6-phosphate ⇌ Glyceraldehyde 3-phosphate + Pyruvate in the cytosol. 2-dehydro-3-deoxy-D-gluconate-6-phosphate (EC 4.1.2.14), encoded by (ERR2221216.contigs.RAST.CDS.525 or ERR2221216.contigs.RAST.CDS.2445) and (ERR2221216.contigs.RAST.CDS.525 or ERR2221216.contigs.RAST.CDS.2445). MetaNetX MNXR55318.
- alpha-D-Ribose 5-phosphate + D-xylulose 5-phosphate(2-) ⇌ Glyceraldehyde 3-phosphate + Sedoheptulose 7-phosphate in the cytosol. Transketolase (EC 2.2.1.1), encoded by ERR2221216.contigs.RAST.CDS.2724. MetaNetX MNXR104868.
- D-Erythrose 4-phosphate + D-xylulose 5-phosphate(2-) ⇌ D-Fructose 6-phosphate + Glyceraldehyde 3-phosphate in the cytosol. Transketolase (EC 2.2.1.1), encoded by ERR2221216.contigs.RAST.CDS.2724. KEGG R01830; MetaNetX MNXR104869.
- ATP + Sedoheptulose 7-phosphate → ADP + H+ + Sedoheptulose 1,7-bisphosphate in the cytosol. ATPSedoheptulose 7-phosphate 1-phosphotransferase (EC 2.7.1.11), encoded by ERR2221216.contigs.RAST.CDS.620. MetaNetX MNXR4174.
- Sedoheptulose 1,7-bisphosphate ⇌ Dihydroxyacetone phosphate + D-Erythrose 4-phosphate in the cytosol. Sedoheptulose 1,7-bisphosphate D-glyceraldehyde-3-phosphate-lyase (EC 4.1.2.13), encoded by ERR2221216.contigs.RAST.CDS.994 or ERR2221216.contigs.RAST.CDS.1384 or ERR2221216.contigs.RAST.CDS.1845. MetaNetX MNXR2186.
- 2-Deoxy-D-ribose 1-phosphate ⇌ 2-deoxy-D-ribose 5-phosphate(2-) in the cytosol. 2-Deoxy-D-Ribose 1-Phosphate 1, 5-Phosphomutase Ec:5.4.2.7, encoded by ERR2221216.contigs.RAST.CDS.1704. MetaNetX MNXR4396.
- beta-D-glucose 6-phosphate + NADP+ ⇌ 6-phospho-D-glucono-1,5-lactone + H+ + NADPH in the cytosol. beta-D-Glucose-6-phosphateNADP+ 1-oxoreductase (EC 1.1.1.49), encoded by ERR2221216.contigs.RAST.CDS.1741. MetaNetX MNXR2456.
- 6-phospho-D-glucono-1,5-lactone + H2O → 6-Phospho-D-gluconate + H+ in the cytosol. 6-Phosphogluconolactonase (EC 3.1.1.31), encoded by ERR2221216.contigs.RAST.CDS.429. Rhea 12559; KEGG R02035; MetaNetX MNXR102539.
- 6-Phospho-D-gluconate + NADP+ → CO2 + NADPH + D-ribulose 5-phosphate(2-) in the cytosol. Phosphogluconate Dehydrogenase (EC 1.1.1.351, 1.1.1.44), encoded by ERR2221216.contigs.RAST.CDS.625. Rhea 10119; KEGG R01528; MetaNetX MNXR100389.
- D-ribulose 5-phosphate(2-) ⇌ D-xylulose 5-phosphate(2-) in the cytosol. Ribulose 5-Phosphate 3-Epimerase (EC 5.1.3.1), encoded by ERR2221216.contigs.RAST.CDS.2118 or ERR2221216.contigs.RAST.CDS.664. KEGG R01529; MetaNetX MNXR104083.
- phosphate + D-xylulose 5-phosphate(2-) → Acetyl phosphate + Glyceraldehyde 3-phosphate + H2O in the cytosol. D-Xylulose 5-phosphate D-glyceraldehyde-3-phosphate-lyase (EC 4.1.2.22), encoded by ERR2221216.contigs.RAST.CDS.917. MetaNetX MNXR79509.
- alpha-D-Ribose 5-phosphate ⇌ D-ribulose 5-phosphate(2-) in the cytosol. Ribose-5-Phosphate Isomerase (EC 5.3.1.6), encoded by ERR2221216.contigs.RAST.CDS.1698. MetaNetX MNXR104084.
- 6-Phospho-D-gluconate + NAD+ → CO2 + NADH + D-ribulose 5-phosphate(2-) in the cytosol. phosphogluconate dehydrogenase, NAD-dependent, encoded by ERR2221216.contigs.RAST.CDS.625. MetaNetX MNXR22552.
- D-Glucose 6-phosphate + NADP+ → 6-phospho-D-glucono-1,5-lactone + H+ + NADPH in the cytosol. glucose 6-phosphate dehydrogenase, encoded by ERR2221216.contigs.RAST.CDS.1741.
- D-gluconate → 2-Dehydro-3-deoxy-D-gluconate + H2O in the cytosol. Gluconate dehydratase (EC 4.2.1.39), encoded by ERR2221216.contigs.RAST.CDS.521. MetaNetX MNXR7637.
- ATP + D-gluconate → 6-Phospho-D-gluconate + ADP + H+ in the cytosol. gluconokinase (EC 2.7.1.12), encoded by ERR2221216.contigs.RAST.CDS.557. Rhea 19436; KEGG R01737; MetaNetX MNXR100390.
- beta D-glucose + NAD+ ⇌ Gluconolactone + H+ + NADH in the cytosol. beta-D-Glucose:NAD+ 1-oxoreductase (EC 1.1.1.47), encoded by ERR2221216.contigs.RAST.CDS.921. MetaNetX MNXR14840.
- beta D-glucose + NADP+ ⇌ Gluconolactone + H+ + NADPH in the cytosol. beta-D-Glucose:NADP+ 1-oxoreductase (EC 1.1.1.47), encoded by ERR2221216.contigs.RAST.CDS.921. MetaNetX MNXR6068.
- alpha-D-Ribose 1-phosphate ⇌ alpha-D-Ribose 5-phosphate in the cytosol. Phosphopentomutase (EC 5.4.2.-, 5.4.2.2, 5.4.2.7), encoded by ERR2221216.contigs.RAST.CDS.1704. MetaNetX MNXR103115.
- ATP + alpha-D-Ribose 5-phosphate ⇌ AMP + H+ + 5-Phospho-alpha-D-ribose 1-diphosphate in the cytosol. Phosphoribosylpyrophosphate Synthetase (EC 2.7.6.1), encoded by ERR2221216.contigs.RAST.CDS.2134 or ERR2221216.contigs.RAST.CDS.2055. MetaNetX MNXR103215.
- ATP + D-ribose → ADP + H+ + alpha-D-Ribose 5-phosphate in the cytosol. Ribokinase (EC 2.7.1.15), encoded by ERR2221216.contigs.RAST.CDS.2791. MetaNetX MNXR103431.
- ATP + D-ribulose → ADP + H+ + D-ribulose 5-phosphate(2-) in the cytosol. D-Ribulokinase (EC 2.7.1.47), encoded by ERR2221216.contigs.RAST.CDS.1252.
- ATP + L-Ribulose → ADP + H+ + L-Ribulose 5-phosphate in the cytosol. L-ribulokinase (L-ribulose) (EC 2.7.1.16), encoded by ERR2221216.contigs.RAST.CDS.1252. MetaNetX MNXR5448.

Genes: ERR2221216.contigs.RAST.CDS.2791, ERR2221216.contigs.RAST.CDS.1710, ERR2221216.contigs.RAST.CDS.525, ERR2221216.contigs.RAST.CDS.2445, ERR2221216.contigs.RAST.CDS.994, ERR2221216.contigs.RAST.CDS.1384, ERR2221216.contigs.RAST.CDS.1845, ERR2221216.contigs.RAST.CDS.1741, ERR2221216.contigs.RAST.CDS.521, ERR2221216.contigs.RAST.CDS.625, ERR2221216.contigs.RAST.CDS.557, ERR2221216.contigs.RAST.CDS.921, ERR2221216.contigs.RAST.CDS.620, ERR2221216.contigs.RAST.CDS.429, ERR2221216.contigs.RAST.CDS.1704, ERR2221216.contigs.RAST.CDS.2134, ERR2221216.contigs.RAST.CDS.2055, ERR2221216.contigs.RAST.CDS.1252, ERR2221216.contigs.RAST.CDS.2118, ERR2221216.contigs.RAST.CDS.664, ERR2221216.contigs.RAST.CDS.1698, ERR2221216.contigs.RAST.CDS.2724, ERR2221216.contigs.RAST.CDS.917

Subsystem: Pentose phosphate pathway